A KEGG organism pathway
Organism: Enterobacter mori (Prokaryotes > Bacteria > Enterobacteria > Enterobacter)
Genes are placed on KEGG's reference pathway by orthology. The organism may not use every step.

Reaction sequence 1:
(1) Chorismate <=> Isochorismate (R01717, EC 5.4.4.2). Catalysed by isochorismate synthase: entC (L6Y89_05705); menaquinone-specific isochorismate synthase: menF (L6Y89_15090).
(2) Isochorismate => 2-Succinyl-5-enolpyruvyl-6-hydroxy-3-cyclohexene-1-carboxylate. Isochorismate + 2-Oxoglutarate <=> 2-Succinyl-5-enolpyruvyl-6-hydroxy-3-cyclohexene-1-carboxylate + CO2 (R08165, EC 2.2.1.9). Catalysed by 2-succinyl-5-enolpyruvyl-6-hydroxy-3-cyclohexene-1-carboxylate synthase: menD (L6Y89_15085).
(3) 2-Succinyl-5-enolpyruvyl-6-hydroxy-3-cyclohexene-1-carboxylate => (1R,6R)-6-Hydroxy-2-succinylcyclohexa-2,4-diene-1-carboxylate. 2-Succinyl-5-enolpyruvyl-6-hydroxy-3-cyclohexene-1-carboxylate <=> (1R,6R)-6-Hydroxy-2-succinylcyclohexa-2,4-diene-1-carboxylate + Pyruvate (R08166, EC 4.2.99.20). Catalysed by 2-succinyl-6-hydroxy-2,4-cyclohexadiene-1-carboxylate synthase: menH (L6Y89_15080).
(4) (1R,6R)-6-Hydroxy-2-succinylcyclohexa-2,4-diene-1-carboxylate => 2-Succinylbenzoate. 2-Succinylbenzoate + H2O <=> (1R,6R)-6-Hydroxy-2-succinylcyclohexa-2,4-diene-1-carboxylate (R04031, EC 4.2.1.113). Catalysed by o-succinylbenzoate synthase: menC (L6Y89_15070).
(5) 2-Succinylbenzoate => 2-Succinylbenzoyl-CoA. ATP + 2-Succinylbenzoate + CoA <=> AMP + Diphosphate + 2-Succinylbenzoyl-CoA (R04030, EC 6.2.1.26). Catalysed by o-succinylbenzoate---CoA ligase: menE (L6Y89_15065).
(6) 2-Succinylbenzoyl-CoA <=> 1,4-Dihydroxy-2-naphthoyl-CoA. 2-Succinylbenzoyl-CoA <=> 1,4-Dihydroxy-2-naphthoyl-CoA + H2O (R07263, EC 4.1.3.36). Catalysed by naphthoate synthase: menB (L6Y89_15075).
(7) 1,4-Dihydroxy-2-naphthoyl-CoA => 1,4-Dihydroxy-2-naphthoate. 1,4-Dihydroxy-2-naphthoyl-CoA + H2O <=> 1,4-Dihydroxy-2-naphthoate + CoA (R07262, EC 3.1.2.28). Catalysed by 1,4-dihydroxy-2-naphthoyl-CoA hydrolase: menI (L6Y89_08985).
(8) 1,4-Dihydroxy-2-naphthoate + all-trans-Polyprenyl diphosphate => Demethylmenaquinol. all-trans-Polyprenyl diphosphate + 1,4-Dihydroxy-2-naphthoate <=> Demethylmenaquinol + Diphosphate + CO2 (R10757, EC 2.5.1.74). Catalysed by 1,4-dihydroxy-2-naphthoate polyprenyltransferase: menA (L6Y89_21740).
(9) Demethylmenaquinol => Menaquinol. Demethylmenaquinol + S-Adenosyl-L-methionine <=> Menaquinol + S-Adenosyl-L-homocysteine (R09736, EC 2.1.1.163). Catalysed by demethylmenaquinone methyltransferase / 2-methoxy-6-polyprenyl-1,4-benzoquinol methylase: ubiE (L6Y89_00865).

Reaction sequence 2:
(1) Chorismate <=> 4-Hydroxybenzoate. 4-Hydroxybenzoate + Pyruvate <=> Chorismate (R01302, EC 4.1.3.40). Catalysed by chorismate lyase: ubiC (L6Y89_01325).
(2) 4-Hydroxybenzoate + all-trans-Polyprenyl diphosphate => 4-Hydroxy-3-polyprenylbenzoate. all-trans-Polyprenyl diphosphate + 4-Hydroxybenzoate <=> 4-Hydroxy-3-polyprenylbenzoate + Diphosphate (R05000, EC 2.5.1.39). Catalysed by 4-hydroxybenzoate polyprenyltransferase: ubiA (L6Y89_01330).
(3) 4-Hydroxy-3-polyprenylbenzoate => 2-Polyprenylphenol. 2-Polyprenylphenol + CO2 <=> 4-Hydroxy-3-polyprenylbenzoate (R04985, EC 4.1.1.98). Catalysed by 4-hydroxy-3-polyprenylbenzoate decarboxylase: ubiD (L6Y89_00905); flavin prenyltransferase: L6Y89_15315, L6Y89_17130.
(4) 2-Polyprenylphenol => 2-Polyprenyl-6-hydroxyphenol. 2-Polyprenylphenol + NADPH + H+ + Oxygen <=> 2-Polyprenyl-6-hydroxyphenol + NADP+ + H2O (R08768, EC 1.14.13.240). Catalysed by 2-polyprenylphenol 6-hydroxylase: ubiI (L6Y89_17900).
(5) 2-Polyprenyl-6-hydroxyphenol => 2-Polyprenyl-6-methoxyphenol. 2-Polyprenyl-6-hydroxyphenol + S-Adenosyl-L-methionine <=> 2-Polyprenyl-6-methoxyphenol + S-Adenosyl-L-homocysteine (R08769, EC 2.1.1.222). Catalysed by 2-polyprenyl-6-hydroxyphenyl methylase / 3-demethylubiquinone-9 3-methyltransferase: ubiG (L6Y89_14985).
(6) 2-Polyprenyl-6-methoxyphenol => 2-Methoxy-6-all-trans-polyprenyl-1,4-benzoquinol. 2-Polyprenyl-6-methoxyphenol + Oxygen <=> 2-Methoxy-6-all-trans-polyprenyl-1,4-benzoquinol + H2O (R12658, EC 1.14.13.-). Catalysed by 2-octaprenyl-6-methoxyphenol hydroxylase: ubiH (L6Y89_17905).
(7) 2-Methoxy-6-all-trans-polyprenyl-1,4-benzoquinol => 5-Methoxy-2-methyl-3-(all-trans-polyprenyl)benzene-1,4-diol. S-Adenosyl-L-methionine + 2-Methoxy-6-all-trans-polyprenyl-1,4-benzoquinol <=> S-Adenosyl-L-homocysteine + 5-Methoxy-2-methyl-3-(all-trans-polyprenyl)benzene-1,4-diol (R09737, EC 2.1.1.201). Catalysed by demethylmenaquinone methyltransferase / 2-methoxy-6-polyprenyl-1,4-benzoquinol methylase: ubiE.
(8) 5-Methoxy-2-methyl-3-(all-trans-polyprenyl)benzene-1,4-diol => 3-Demethylubiquinol. 5-Methoxy-2-methyl-3-(all-trans-polyprenyl)benzene-1,4-diol + Reduced acceptor + Oxygen <=> 3-Demethylubiquinol + Acceptor + H2O (R12067, EC 1.14.99.60). Catalysed by 3-demethoxyubiquinol 3-hydroxylase: ubiF (L6Y89_06025).
(9) 3-Demethylubiquinol => Ubiquinol. S-Adenosyl-L-methionine + 3-Demethylubiquinol <=> S-Adenosyl-L-homocysteine + Ubiquinol (R12657, EC 2.1.1.64). Catalysed by 2-polyprenyl-6-hydroxyphenyl methylase / 3-demethylubiquinone-9 3-methyltransferase: ubiG.

Reaction sequence 3:
(1) Chorismate <=> 4-Hydroxybenzoate. Reaction R01302 (ubiC), as in step 1 of reaction sequence 2.
(2) 4-Hydroxybenzoate + all-trans-Polyprenyl diphosphate => 4-Hydroxy-3-polyprenylbenzoate. Reaction R05000 (ubiA), as in step 2 of reaction sequence 2.
(3) 4-Hydroxy-3-polyprenylbenzoate => 2-Polyprenylphenol. Reaction R04985 (ubiD, L6Y89_15315, L6Y89_17130), as in step 3 of reaction sequence 2.
(4) 2-Polyprenylphenol => 2-Polyprenyl-6-hydroxyphenol. 2-Polyprenylphenol + Prephenate + Acceptor <=> 2-Polyprenyl-6-hydroxyphenol + Phenylpyruvate + CO2 + Reduced acceptor (R13439, EC 1.97.1.15). Catalysed by 2-(all-trans-polyprenyl)phenol 6-hydroxylase (prephenate) UbiU: L6Y89_19410; 2-(all-trans-polyprenyl)phenol 6-hydroxylase (prephenate) UbiV: L6Y89_19415.
(5) 2-Polyprenyl-6-hydroxyphenol => 2-Polyprenyl-6-methoxyphenol. Reaction R08769 (ubiG), as in step 5 of reaction sequence 2.
(6) 2-Polyprenyl-6-methoxyphenol => 2-Methoxy-6-all-trans-polyprenyl-1,4-benzoquinol. 2-Polyprenyl-6-methoxyphenol + Prephenate + Acceptor <=> 2-Methoxy-6-all-trans-polyprenyl-1,4-benzoquinol + Phenylpyruvate + CO2 + Reduced acceptor (R13440, EC 1.97.1.15). Catalysed by 2-(all-trans-polyprenyl)phenol 6-hydroxylase (prephenate) UbiU: L6Y89_19410; 2-(all-trans-polyprenyl)phenol 6-hydroxylase (prephenate) UbiV: L6Y89_19415.
(7) 2-Methoxy-6-all-trans-polyprenyl-1,4-benzoquinol => 5-Methoxy-2-methyl-3-(all-trans-polyprenyl)benzene-1,4-diol. Reaction R09737 (ubiE), as in step 7 of reaction sequence 2.
(8) 5-Methoxy-2-methyl-3-(all-trans-polyprenyl)benzene-1,4-diol => 3-Demethylubiquinol. 5-Methoxy-2-methyl-3-(all-trans-polyprenyl)benzene-1,4-diol + Prephenate + Acceptor <=> 3-Demethylubiquinol + Phenylpyruvate + CO2 + Reduced acceptor (R13441, EC 1.97.1.15). Catalysed by 2-(all-trans-polyprenyl)phenol 6-hydroxylase (prephenate) UbiU: L6Y89_19410; 2-(all-trans-polyprenyl)phenol 6-hydroxylase (prephenate) UbiV: L6Y89_19415.
(9) 3-Demethylubiquinol => Ubiquinol. Reaction R12657 (ubiG), as in step 9 of reaction sequence 2.

Further reactions:
- Phylloquinone => Phylloquinol. Phylloquinone + NADH + H+ <=> Phylloquinol + NAD+ (R03816, EC 1.6.5.2). Catalysed by NAD(P)H dehydrogenase (quinone): L6Y89_10205; NAD(P)H dehydrogenase (quinone): wrbA (L6Y89_07860); NAD(P)H dehydrogenase (quinone): L6Y89_02130.
- Links 2-Polyprenyl-3-methyl-6-methoxy-1,4-benzoquinone and 2-Polyprenyl-3-methyl-5-hydroxy-6-methoxy-1,4-benzoquinone. 2-Polyprenyl-3-methyl-6-methoxy-1,4-benzoquinone + Reduced acceptor + Oxygen <=> 2-Polyprenyl-3-methyl-5-hydroxy-6-methoxy-1,4-benzoquinone + Acceptor + H2O (R08775, EC 1.14.13.-). Catalysed by 3-demethoxyubiquinol 3-hydroxylase: ubiF.
- Menaquinone => Menaquinol. Menaquinone + H+ + NADH <=> Menaquinol + NAD+ (R02964, EC 1.6.5.2). Catalysed by NAD(P)H dehydrogenase (quinone): L6Y89_10205; NAD(P)H dehydrogenase (quinone): wrbA; NAD(P)H dehydrogenase (quinone): L6Y89_02130.
- 2-Polyprenyl-6-methoxyphenol + Oxygen <=> 2-Polyprenyl-6-methoxy-1,4-benzoquinone + H2O (R08773, EC 1.14.13.-). Catalysed by 2-octaprenyl-6-methoxyphenol hydroxylase: ubiH.
- 2-Polyprenyl-6-methoxy-1,4-benzoquinone + S-Adenosyl-L-methionine <=> 2-Polyprenyl-3-methyl-6-methoxy-1,4-benzoquinone + S-Adenosyl-L-homocysteine (R08774). Catalysed by demethylmenaquinone methyltransferase / 2-methoxy-6-polyprenyl-1,4-benzoquinol methylase: ubiE.

Name of this pathway: Ubiquinone and other terpenoid-quinone biosynthesis - Enterobacter mori
KEGG pathway emor00130
Class: Metabolism > Metabolism of cofactors and vitamins

Ubiquinone (UQ), also called coenzyme Q, and plastoquinone (PQ) are electron carriers in oxidative phosphorylation and photosynthesis, respectively. The quinoid nucleus of ubiquinone is derived from the shikimate pathway; 4-hydroxybenzoate is directly formed from chorismate in bacteria, while it can be formed from either chorismate or tyrosine in yeast. The following biosynthesis of terpenoid moiety involves reactions of prenylation, decarboxylation, and three hydroxylations alternating with three methylations. The order of these reactions are somewhat different between bacteria and yeast. Phylloquinone (vitamin K1), menaquinone (vitamin K2), and tocopherol (vitamin E) are fat-soluble vitamins. Phylloquinone is a compound present in all photosynthetic plants serving as a cofactor for photosystem I-mediated electron transport. Menaquinone is an obligatory component of the electron-transfer pathway in bacteria.

Modules complete in this genome:
- Menaquinone biosynthesis, chorismate (+ polyprenyl-PP) => menaquinol (M00116)
- Ubiquinone biosynthesis, prokaryotes, chorismate (+ polyprenyl-PP) => ubiquinol (M00117)
